# Acinetobacter baumannii AR_0052

Carbohydrate-active enzymes of this genome, by CAZy family (locus or protein name [GenBank protein]).
Taxonomy ID: 470
Lineage: cellular organisms; Bacteria; Pseudomonadati; Pseudomonadota; Gammaproteobacteria; Moraxellales; Moraxellaceae; Acinetobacter; Acinetobacter calcoaceticus/baumannii complex
Glycoside Hydrolases (GH) in 25 proteins; GlycosylTransferases (GT) in 21 proteins; Carbohydrate Esterases (CE) in 3 proteins; Carbohydrate-Binding Modules (CBM) in 6 proteins

GH3
  CSB68_2998 (fragment) [AVI36564.1]
GH19
  CSB68_0436 [AVI35727.1]
GH23
  CSB68_1809 [AVI37378.1]
  CSB68_0035 [AVI38046.1]
  CSB68_0454 [AVI36567.1]
  CSB68_0449 [AVI37114.1]
  CSB68_0429 [AVI36320.1]
  CSB68_1653 [AVI35997.1]
  CSB68_3330 [AVI38748.1]
  CSB68_2171 [AVI37187.1]
GH23+CBM50+CBM50+CBM50+CBM50+CBM50+CBM50+CBM50+CBM50
  CSB68_2383 (SafA) [AVI35991.1]
GH24
  CSB68_0835 [AVI37781.1]
  CSB68_4127 [AVI39458.1]
  CSB68_1798 [AVI38487.1]
  CSB68_1645 [AVI36147.1]
GH25
  CSB68_3318 [AVI38044.1]
GH103
  CSB68_0764 (MltB) [AVI38923.1]
  CSB68_3523 [AVI39263.1]
GH108
  CSB68_2408 [AVI38629.1]
  CSB68_2165 [AVI36076.1]
  CSB68_2224 [AVI35832.1]
GHnc
  CSB68_0827 [AVI35357.1]
  CSB68_0556 [AVI37776.1]
  CSB68_0763 (RlpA) [AVI36244.1]
GT2
  CSB68_0126 [AVI35691.1]
  CSB68_2568 [AVI35806.1]
  CSB68_0494 [AVI39022.1]
  CSB68_0925 [AVI38384.1]
  CSB68_1016 [AVI39068.1]
  CSB68_0602 [AVI35616.1]
GT4
  CSB68_3464 [AVI38850.1]
  CSB68_3465 [AVI37962.1]
  CSB68_3460 (fragment) [AVI39123.1]
  CSB68_0120 [AVI35587.1]
  CSB68_3065 [AVI35634.1]
  CSB68_2996 [AVI35659.1]
GT19
  CSB68_1573 (LpxB) (fragment) [AVI38132.1]
GT20
  CSB68_2755 [AVI36858.1]
GT28
  CSB68_3701 (MurG) [AVI36080.1]
GT30
  CSB68_3734 [AVI37239.1]
GT51
  CSB68_0865 (MrcB) [AVI37140.1]
  CSB68_3865 [AVI36283.1]
  CSB68_2515 (MtgA) [AVI35827.1]
GT119
  CSB68_0765 (MrdB) [AVI38697.1]
  CSB68_3254 (FtsW) [AVI37377.1]
CE4
  CSB68_3687 [AVI36922.1]
CE4+GH153
  CSB68_2569 [AVI38006.1]
CE11
  CSB68_3710 (LpxC) [AVI37035.1]
CBM50
  CSB68_3673 [AVI36458.1]
  CSB68_4019 [AVI39351.1]
  CSB68_3347 [AVI36392.1]
  CSB68_2738 [AVI37921.1]
  CSB68_0663 [AVI37044.1]